Organism: Marinococcus halophilus. Proteins placed by automatic annotation (unreviewed entries).

Member: tRNA (guanine(46)-N(7))-methyltransferase (EC 2.1.1.33). Genes: trmB (MHA01_24780, A0A510Y8T3)
  guanosine(46) in tRNA + S-adenosyl-L-methionine = N(7)-methylguanosine(46) in tRNA + S-adenosyl-L-homocysteine [RHEA:42708]

Pathway: N(7)-methylguanine-tRNA biosynthesis (trna modification) in Marinococcus halophilus.
